MapMan bin: Phytohormone action > signalling peptides > CRP (cysteine-rich-peptide) category > STIG1-peptide activity > STIG1/GRI-precursor polypeptide
Species: Glycine max
Database: MapMan bin assignment (MapMan store resource 533)
Identifier: 11.10.2.2.1
Parent bin: Phytohormone action > signalling peptides > CRP (cysteine-rich-peptide) category > STIG1-peptide activity

Genes assigned to this bin (12):
glyma.07g262900, glyma.13g276200, glyma.17g011100, LOC100305653, LOC100500553, LOC100527268, LOC100781140, LOC100794169, LOC100795151, LOC100800204, LOC100800556, LOC102659740
